Organism: Roseospira marina. Proteins placed by automatic annotation (unreviewed entries).

Sub-pathway: 3-deoxy-D-manno-octulosonate from D-ribulose 5-phosphate
Step 2 of 3: 3-deoxy-8-phosphooctulonate synthase (EC 2.5.1.55). Genes: kdsA (F1188_04125, A0A5M6IFM5)
  D-arabinose 5-phosphate + phosphoenolpyruvate + H2O = 3-deoxy-alpha-D-manno-2-octulosonate-8-phosphate + phosphate [RHEA:14053]

Pathway: 3-deoxy-D-manno-octulosonate biosynthesis (carbohydrate biosynthesis) in Roseospira marina.
